Prephenate biosynthesis in Helicobacter valdiviensis

Class: Metabolic intermediate biosynthesis. Proteins placed by automatic annotation (unreviewed entries).

Sub-pathway: prephenate from chorismate
Step 1 of 1: chorismate mutase (EC 5.4.99.5); prephenate dehydratase (EC 4.2.1.51). Genes: B6S12_02295 (A0A2W6PPP1)
  chorismate = prephenate [RHEA:13897]
  prephenate + H(+) = 3-phenylpyruvate + CO2 + H2O [RHEA:21648]
